Organism: Mus musculus (translated from human by orthology)
Modification: phosphorylation

Substrates and sites (the sources may list a subunit or partner of the modifying enzyme):
1. Bcar1: Tyr132 [KEA, Li2012, PhosphoNetworks, SIGNOR, phosphoELM; PMID 12601080, 11019781]; Tyr253 [KEA, Li2012, PhosphoNetworks, SIGNOR, phosphoELM; PMID 12601080]; Tyr310 [KEA, Li2012, PhosphoNetworks, SIGNOR, phosphoELM; PMID 12601080]; Tyr331 [KEA, Li2012, PhosphoNetworks, SIGNOR, phosphoELM; PMID 12601080]; Tyr414 [KEA, PhosphoNetworks, SIGNOR, phosphoELM; PMID 12601080]
2. Cttn: Tyr442 [HPRD, KEA, PhosphoNetworks, PhosphoSite, SIGNOR, phosphoELM; PMID 12601080, 15592455, 15951569]
3. [this protein]: Tyr63 [KEA; PMID 12601080]; Tyr65 [KEA; PMID 12601080]; Tyr152 [KEA; PMID 12601080]; Tyr154 [KEA, PhosphoSite, SIGNOR, phosphoELM; PMID 12601080, 8443592]; Tyr189 [KEA; PMID 12601080]; Tyr191 [KEA; PMID 12601080]; Tyr216 [KEA; PMID 12601080]; Tyr218 [KEA; PMID 12601080]; Tyr278 [KEA; PMID 12601080]; Tyr280 [KEA, SIGNOR, phosphoELM; PMID 12601080]; Tyr305 [KEA; PMID 12601080]; Tyr307 [KEA, SIGNOR, phosphoELM; PMID 12601080, 8443592]; Tyr339 [PhosphoSite, phosphoELM]; Tyr372 [KEA; PMID 12601080, 8622701, 9880324]; Tyr374 [KEA; PMID 12601080, 8622701, 9880324]; Tyr461 [KEA; PMID 12601080, 8622701, 9880324]; Tyr463 [KEA, PhosphoSite, Reactome, SIGNOR, phosphoELM; PMID 12601080, 8622701, 9880324, 19224897]; Tyr492 [KEA; PMID 12601080, 8622701, 9880324]; Tyr494 [KEA, PhosphoSite, phosphoELM; PMID 12601080, 8622701, 9880324]; Tyr496 [KEA; PMID 12601080, 8622701, 9880324]; Tyr514 [KEA; PMID 12601080]; Tyr516 [KEA; PMID 12601080]; Tyr562 [KEA; PMID 12601080, 8622701, 9880324]; Tyr563 [KEA; PMID 12601080, 8622701, 9880324]; Tyr564 [KEA; PMID 12601080, 8622701, 9880324]; Tyr565 [KEA; PMID 12601080, 8622701, 9880324]; Tyr581 [KEA; PMID 12601080, 8622701, 9880324]; Tyr583 [BEL-Large-Corpus, KEA, PhosphoSite, RLIMS-P, Reactome, SIGNOR, phosphoELM; PMID 12601080, 8622701, 9880324, 15212693, 19224897]; Tyr585 [KEA, PhosphoSite, Reactome, SIGNOR, phosphoELM; PMID 12601080, 8622701, 9880324, 19224897]; Tyr603 [KEA; PMID 12601080]; Tyr605 [KEA, PhosphoSite, SIGNOR, phosphoELM; PMID 12601080]; Tyr615 [PhosphoSite, phosphoELM]; Tyr639 [KEA; PMID 12601080, 8622701, 9880324]; Tyr641 [KEA; PMID 12601080, 8622701, 9880324]; Tyr651 [KEA; PMID 12601080, 8622701, 9880324]; Tyr652 [KEA; PMID 12601080, 8622701, 9880324]; Tyr653 [KEA, PhosphoSite, RLIMS-P, Reactome, SIGNOR, phosphoELM; PMID 12601080, 8622701, 9880324, 16507368]; Tyr654 [BEL-Large-Corpus, KEA, PhosphoSite, Reactome, SIGNOR, phosphoELM; PMID 12601080, 8622701, 9880324, 15212693]; Tyr675 [KEA; PMID 12181353, 7516330, 8622701, 9880324]; Tyr677 [KEA; PMID 11459840, 12181353, 7516330, 8622701, 9880324]; Tyr685 [HPRD, PhosphoSite, phosphoELM]; Tyr701 [KEA; PMID 11459840]; Tyr728 [KEA; PMID 12601080, 8622701, 9880324]; Tyr730 [KEA, PhosphoSite, Reactome, SIGNOR, phosphoELM; PMID 12601080, 8622701, 9880324, 19224897]; Tyr764 [KEA; PMID 12181353, 7516330, 8622701, 9880324]; Tyr766 [BEL-Large-Corpus, KEA, Li2012, PhosphoSite, RLIMS-P, Reactome, SIGNOR, phosphoELM; PMID 12601080, 8622701, 9880324, 12181353, 15212693, 19224897]; Tyr776 [KEA, Reactome; PMID 11459840]
4. Fgfr3: Tyr593 [PhosphoSite]
5. Frs2: Tyr196 [KEA, Sparser; PMID 9632781, 25394172]; Tyr306 [KEA; PMID 9632781]; Tyr349 [KEA; PMID 9632781]; Tyr392 [KEA; PMID 9632781]; Tyr436 [KEA; PMID 9632781]
6. Idh1: Tyr42 [PhosphoSite, Sparser; PMID 30862724]
7. Itgb4: Tyr1560 [PhosphoSite, Sparser; PMID 26918348]
8. Ldha: Tyr83 [PhosphoSite, SIGNOR, Sparser; PMID 21969607, 32572027]
9. Nde1: Tyr90 [PhosphoSite]; Tyr279 [PhosphoSite]
10. Nlgn1: Tyr782 [PhosphoSite]
11. Pdha1: Tyr301 [PhosphoSite]
12. Pdk1: Tyr136 [PhosphoSite, SIGNOR; PMID 22195962]; Tyr241 [PhosphoSite, REACH, SIGNOR; PMID 22195962]; Tyr242 [PhosphoSite, SIGNOR; PMID 22195962]
13. Pdp1: Tyr94 [PhosphoSite, SIGNOR; PMID 24962578]; Tyr381 [PhosphoSite, Sparser; PMID 24486017]
14. Pkm: Tyr105 [PhosphoSite, REACH, RLIMS-P, Sparser; PMID 22859060, 24099138, 26959741, 27045080, 28418088, 29190880, 29910687, 30890936, 34359752]
15. Plcg1: Tyr472 [BEL-Large-Corpus, KEA, Li2012; PMID 12601080, 1689310, 7991458, 15212693]; Tyr771 [KEA, Li2012, NCI-PID; PMID 12601080, 15144186, 15592455, 16038803, 1689310, 1708307, 7682059, 8657103, 8050374, 9052794]; Tyr783 [KEA, NCI-PID, PhosphoNetworks; PMID 12601080, 16038803, 16126727, 16153436, 1689310, 1708307, 7682059, 8657103, 8885868, 8050374, 9052794]; Tyr1253 [BEL-Large-Corpus, KEA, NCI-PID; PMID 12601080, 15144186, 1689310, 17081983, 1708307, 7682059, 8885868, 15212693, 8050374, 9052794]
16. Rps6ka3: Tyr488 [PhosphoSite, phosphoELM]; Tyr707 [HPRD, KEA, PhosphoNetworks, PhosphoSite, phosphoELM; PMID 12601080]
17. Stat3: Tyr704 [PhosphoSite]; Tyr705 [PhosphoSite]
18. Syncrip: Tyr373 [KEA, PhosphoSite, SIGNOR, phosphoELM; PMID 12601080]
19. Zdhhc3: Tyr18 [PhosphoSite]
20. Zmym2: Tyr594 [PhosphoSite]; Tyr679 [PhosphoSite]; Tyr682 [PhosphoSite]; Tyr728 [PhosphoSite]

Enzyme: Fgfr1
Protein name: Fibroblast growth factor receptor 1